Organism: Larus smithsonianus. Proteins placed by automatic annotation (unreviewed entries).

Sub-pathway: kynurenate from L-kynurenine
Step 1 of 2: kynurenine--oxoglutarate transaminase (EC 2.6.1.7); cysteine-S-conjugate beta-lyase (EC 4.4.1.13); kynurenine--glyoxylate transaminase (EC 2.6.1.63). Genes: Kyat3 (LARSMI_R05426, A0A852GR61)
  L-kynurenine + 2-oxoglutarate = kynurenate + L-glutamate + H2O [RHEA:65560]
  an S-substituted L-cysteine + H2O = a thiol + pyruvate + NH4(+) [RHEA:18121]
  L-kynurenine + glyoxylate = kynurenate + glycine + H2O [RHEA:65896]
  3-hydroxy-L-kynurenine + glyoxylate = xanthurenate + glycine + H2O [RHEA:65900]

Pathway: L-kynurenine degradation (amino-acid degradation) in Larus smithsonianus.
